Organism: Camphora micrantha. Proteins placed by automatic annotation (unreviewed entries).

Sub-pathway: putrescine from L-ornithine
Step 1 of 1: ornithine decarboxylase (EC 4.1.1.17). Genes: CKAN_00783500 (A0A443NL89)
  L-ornithine + H(+) = putrescine + CO2 [RHEA:22964]

Pathway: putrescine biosynthesis via L-ornithine pathway (amine and polyamine biosynthesis) in Camphora micrantha.
